Phospholipid metabolism in Eikenella corrodens CC92I

Class: Lipid metabolism. Proteins placed by automatic annotation (unreviewed entries).

Member: acyl phosphate:glycerol-3-phosphate acyltransferase (EC 2.3.1.275). Genes: plsY (HMPREF1177_01252, V7IDT0)
  an acyl phosphate + sn-glycerol 3-phosphate = a 1-acyl-sn-glycero-3-phosphate + phosphate [RHEA:34075]
Member: phosphate acyltransferase (EC 2.3.1.274). Genes: plsX (HMPREF1177_01122, V7IF60)
  a fatty acyl-[ACP] + phosphate = an acyl phosphate + holo-[ACP] [RHEA:42292]
